Organism: Manihot esculenta
Source: MapMan bin assignment (MapMan store resource 540)

Genes assigned to this bin (1):
- LOC110615984 (protein mago nashi homolog)

MapMan bin: RNA processing > RNA homeostasis > Exon Junction complex (EJC) > core components > component Magoh
Identifier: 16.4.5.1.2
Parent bin: RNA processing > RNA homeostasis > Exon Junction complex (EJC) > core components
